# Cytoskeleton organisation > microtubular network > microtubule dynamics > microtubule growth pause state regulator (SPR2)

Organism: Punica granatum
Source: MapMan bin assignment (PLAZA 5.0)

Genes assigned to this bin (1):
- PGR083G2090

Identifier: 20.1.5.3
Parent bin: Cytoskeleton organisation > microtubular network > microtubule dynamics
